MapMan bin: Cell division > DNA replication > elongation > DNA polymerase epsilon complex > catalytic component POL2/POLE1
Species: Manihot esculenta
Database: MapMan bin assignment (MapMan store resource 540)
Identifier: 13.1.3.3.1
Parent bin: Cell division > DNA replication > elongation > DNA polymerase epsilon complex

Genes assigned to this bin (1):
- LOC110612855 (DNA polymerase epsilon catalytic subunit A)
